Atrazine degradation - Betaproteobacteria bacterium GR16-43
KEGG pathway beba00791
Organism: Betaproteobacteria bacterium GR16-43 (Prokaryotes > Bacteria > Betaproteobacteria > unclassified Betaproteobacteria)
Derived from the reference map by orthology, which does not show that the pathway is active here.
Class: Metabolism > Xenobiotics biodegradation and metabolism

## Reactions
- Urea => CO2. Urea + H2O <=> CO2 + 2 Ammonia (R00131, EC 3.5.1.5). Catalysed by urease subunit alpha: BWI17_14325; urease subunit beta: BWI17_14330; urease subunit gamma: BWI17_14335.
- Urea-1-carboxylate => CO2. Urea-1-carboxylate + H2O <=> 2 CO2 + 2 Ammonia (R00005, EC 3.5.1.54). Catalysed by allophanate hydrolase: BWI17_07885.
- Urea => HCO3-. Urea + 2 H2O <=> HCO3- + 2 Ammonia (R13420, EC 3.5.1.5). Catalysed by urease subunit alpha: BWI17_14325; urease subunit beta: BWI17_14330; urease subunit gamma: BWI17_14335.
- 1-Carboxybiuret => Urea-1,3-dicarboxylate. 1-Carboxybiuret + H2O <=> Urea-1,3-dicarboxylate + Ammonia (R12333, EC 3.5.1.131). Catalysed by 1-carboxybiuret hydrolase: BWI17_07860.
